# Pathogenic Escherichia coli infection - Tatumella sp. TA1
KEGG pathway tatu05130
Organism: Tatumella sp. TA1 (Prokaryotes > Bacteria > Enterobacteria > Tatumella)
Derived from the reference map by orthology, which does not show that the pathway is active here.
Only part of this genome's gene assignments is listed here.
Class: Human Diseases > Infectious disease: bacterial

Enteropathogenic E. coli (EPEC) and enterohemorrhagic E. coli (EHEC) are closely related pathogenic strains of Escherichia coli. The hallmark of EPEC/EHEC infections is induction of attaching and effacing (A/E) lesions that damage intestinal epithelial cells. The capacity to form A/E lesions is encoded mainly by the locus of enterocyte effacement (LEE) pathogenicity island. Tir, Map, EspF, EspG are known LEE-encoded effector proteins secreted via the type III secretion system, which is also LEE-encoded, into the host cell. EPEC and EHEC Tir's link the extracellular bacterium to the cell cytoskeleton. Map and EspF are involved in mitochondrion membrane permeabilization. EspG interacts with tubulins and stimulates microtubule destabilization. LEE-encoded adhesin or intimin (Eae) is exported via the general secretory pathway to the periplasm, where it is inserted into the outer membrane. In addition to Tir, two potential host cell-carried intimin receptors, beta1 integrin (ITGB1) and nucleolin (NCL), have so far been identified. The distinguishing feature of EHEC is the elaboration of Shiga-like toxin (Stx). Stx cleaves ribosomal RNA, thereby disrupting protein synthesis and killing the intoxicated epithelial or endothelial cells.

Genes
- EFZ10_06860: glyceraldehyde-3-phosphate dehydrogenase [K00134; EC 1.2.1.12]
